# Virion - Lassa virus and SFTS virus - Odocoileus virginianus (white-tailed deer)
KEGG pathway ovr03273
Organism: Odocoileus virginianus (white-tailed deer) (Eukaryotes > Animals > Mammals > Artiodactyla)
The steps and any description are KEGG's general ones. This genome's genes are matched to them by orthology.
Class: Genetic Information Processing > Information processing in viruses

## Genes
DAG1 (110152366): dystroglycan 1 [K06265]
TFRC (110134922): (RefSeq) transferrin receptor protein 1 isoform X1 [K06503]
LAMP1 (110138918): (RefSeq) lysosome-associated membrane glycoprotein 1 isoform X1 [K06528]
110140442: CD209 antigen-like protein C [K06563]
MYH10 (110121776): myosin heavy chain 9/10/11/14 [K10352]
MYH11 (110123956): myosin heavy chain 9/10/11/14 [K10352]
MYH14 (110133158): myosin heavy chain 9/10/11/14 [K10352]
MYH9 (110143536): myosin heavy chain 9/10/11/14 [K10352]
PCDH11X (110126748): protocadherin delta 1 [K16498]
PCDH9 (110136101): protocadherin delta 1 [K16498]
PCDH1 (110143252): protocadherin delta 1 [K16498]
PCDH7 (110147061): protocadherin delta 1 [K16498]
PCDH20 (110148344): protocadherin delta 1 [K16498]
